# Exopolysaccharide biosynthesis - Methylocaldum szegediense
KEGG pathway msze00543
Organism: Methylocaldum szegediense (Prokaryotes > Bacteria > other Gammaproteobacteria > Methylocaldum)
The steps and any description are KEGG's general ones. This genome's genes are matched to them by orthology.
Class: Metabolism > Glycan biosynthesis and metabolism

## Genes
- wcaF (MSZNOR_1307): colanic acid biosynthesis acetyltransferase WcaF [K03818; EC 2.3.1.-]
- MSZNOR_1311: UDP-GlcNAc:undecaprenyl-phosphate/decaprenyl-phosphate GlcNAc-1-phosphate transferase [K02851; EC 2.7.8.33, 2.7.8.35]
- MSZNOR_1379: UDP-GlcNAc:undecaprenyl-phosphate/decaprenyl-phosphate GlcNAc-1-phosphate transferase [K02851; EC 2.7.8.33, 2.7.8.35]
- patA (MSZNOR_3689): Peptidoglycan O-acetyltransferase [K19294]
- srpH (MSZNOR_0860): Serine acetyltransferase, plasmid [K00640; EC 2.3.1.30]
- nifP (MSZNOR_3057): putative serine acetyltransferase [K00640; EC 2.3.1.30]
- MSZNOR_4672: serine O-acetyltransferase [K00640; EC 2.3.1.30]
- MSZNOR_0867: beta-1,4-N-acetylglucosaminyltransferase [K25904]
- MSZNOR_0162: Succinyltransferase-like protein [K25912]
